AMP biosynthesis via de novo pathway in Clytia hemisphaerica

Class: Purine metabolism. Proteins placed by automatic annotation (unreviewed entries).

Sub-pathway: AMP from IMP
Step 1 of 2: adenylosuccinate synthase (EC 6.3.4.4). Genes: CLYHEMG015194 (A0A7M5WZD8)
  IMP + L-aspartate + GTP = N(6)-(1,2-dicarboxyethyl)-AMP + GDP + phosphate + 2 H(+) [RHEA:15753]
